Organism: Homo sapiens
Evidence: text mining, prediction, high-throughput screens or automatic expansion of pathway diagrams; not curated as such by hand

Text-mined or predicted regulation:
1. Transcription factors without a cited paper, each regulates transcription of [this gene product]: CEBPA, ETS1, FOXP1, HNF4A, MITF [PAZAR, DoRothEA confidence D]; EGR1 [PAZAR, ReMap, DoRothEA confidence D]; IRF2, RFX5, STAT2 [ReMap, DoRothEA confidence D]

Target: C6orf62
Identifier: Q9GZU0
Protein name: Uncharacterized protein C6orf62